# Thiamine metabolism - Pseudorhodobacter turbinis
KEGG pathway pseb00730
Organism: Pseudorhodobacter turbinis (Prokaryotes > Bacteria > Alphaproteobacteria > Pseudorhodobacter)
Genes are placed on KEGG's reference pathway by orthology. The organism may not use every step.
Class: Metabolism > Metabolism of cofactors and vitamins

## Thiamine salvage pathway, HMP/HET => TMP (module M00899, partly present)
1. 5-(2-Hydroxyethyl)-4-methylthiazole => 4-Methyl-5-(2-phosphooxyethyl)thiazole. Reaction R04448. No gene is listed for this step.
2. New starting compound: 4-Amino-5-hydroxymethyl-2-methylpyrimidine => 4-Amino-2-methyl-5-(phosphooxymethyl)pyrimidine. ATP + 4-Amino-5-hydroxymethyl-2-methylpyrimidine <=> ADP + 4-Amino-2-methyl-5-(phosphooxymethyl)pyrimidine (R03471, EC 2.7.1.49). Catalysed by hydroxymethylpyrimidine/phosphomethylpyrimidine kinase: thiD (EOK75_06270).
3. 4-Amino-2-methyl-5-(phosphooxymethyl)pyrimidine => 4-Amino-5-hydroxymethyl-2-methylpyrimidine diphosphate. ATP + 4-Amino-2-methyl-5-(phosphooxymethyl)pyrimidine <=> ADP + 4-Amino-5-hydroxymethyl-2-methylpyrimidine diphosphate (R04509, EC 2.7.4.7). Catalysed by hydroxymethylpyrimidine/phosphomethylpyrimidine kinase: thiD.
4. 4-Amino-5-hydroxymethyl-2-methylpyrimidine diphosphate + 4-Methyl-5-(2-phosphooxyethyl)thiazole => Thiamin monophosphate. 4-Amino-5-hydroxymethyl-2-methylpyrimidine diphosphate + 4-Methyl-5-(2-phosphooxyethyl)thiazole <=> Diphosphate + Thiamin monophosphate (R03223, EC 2.5.1.3). Catalysed by thiamine-phosphate pyrophosphorylase: EOK75_10010, EOK75_06250.

## Further reactions
  1-Deoxy-D-xylulose 5-phosphate + Iminoglycine + Thiocarboxy-[sulfur-carrier protein] => 2-[(2R,5Z)-2-Carboxy-4-methylthiazol-5(2H)-ylidene]ethyl phosphate. 1-Deoxy-D-xylulose 5-phosphate + Iminoglycine + Thiocarboxy-[sulfur-carrier protein] <=> 2-[(2R,5Z)-2-Carboxy-4-methylthiazol-5(2H)-ylidene]ethyl phosphate + Sulfur-carrier protein + 2 H2O (R10247, EC 2.8.1.10). Catalysed by thiazole synthase: EOK75_06255.
  4-Amino-5-hydroxymethyl-2-methylpyrimidine diphosphate + 2-(2-Carboxy-4-methylthiazol-5-yl)ethyl phosphate => Thiamin monophosphate. 4-Amino-5-hydroxymethyl-2-methylpyrimidine diphosphate + 2-(2-Carboxy-4-methylthiazol-5-yl)ethyl phosphate <=> Thiamin monophosphate + Diphosphate + CO2 (R10712, EC 2.5.1.3). Catalysed by thiamine-phosphate pyrophosphorylase: EOK75_10010, EOK75_06250.
  Glycine => Iminoglycine. Glycine + Oxygen <=> Iminoglycine + Hydrogen peroxide (R07463, EC 1.4.3.19). Catalysed by glycine oxidase: EOK75_06265, EOK75_17765.
  Thiamin monophosphate => Thiamine. Thiamin monophosphate + H2O <=> Thiamine + Orthophosphate (R02135, EC 3.1.3.100). Catalysed by ribosome biogenesis GTPase / thiamine phosphate phosphatase: rsgA (EOK75_11405).
  Thiamine => Thiamin diphosphate. ATP + Thiamine <=> AMP + Thiamin diphosphate (R00619, EC 2.7.6.2). Catalysed by thiamine pyrophosphokinase: EOK75_04730.
  Thiamin diphosphate => Thiamin monophosphate. Thiamin diphosphate + H2O <=> Thiamin monophosphate + Orthophosphate (R00615, EC 3.6.1.-). Catalysed by ribosome biogenesis GTPase / thiamine phosphate phosphatase: rsgA.
  Thiamin diphosphate => Thiamin triphosphate. Thiamin diphosphate + ADP <=> Thiamin triphosphate + AMP (R11319, EC 2.7.4.3). Catalysed by adenylate kinase: EOK75_05430, EOK75_05145.
  Thiamine => 4-Amino-5-hydroxymethyl-2-methylpyrimidine + 5-(2-Hydroxyethyl)-4-methylthiazole. Thiamine + H2O <=> 4-Amino-5-hydroxymethyl-2-methylpyrimidine + 5-(2-Hydroxyethyl)-4-methylthiazole + H+ (R02133, EC 3.5.99.2). Catalysed by thiaminase (transcriptional activator TenA): EOK75_06225, tenA (EOK75_06235).
  4-Amino-5-aminomethyl-2-methylpyrimidine => 4-Amino-5-hydroxymethyl-2-methylpyrimidine. 4-Amino-5-aminomethyl-2-methylpyrimidine + H2O <=> 4-Amino-5-hydroxymethyl-2-methylpyrimidine + Ammonia (R09993, EC 3.5.99.2). Catalysed by thiaminase (transcriptional activator TenA): EOK75_06225, tenA.
  D-Glyceraldehyde 3-phosphate + Pyruvate => 1-Deoxy-D-xylulose 5-phosphate. Pyruvate + D-Glyceraldehyde 3-phosphate <=> 1-Deoxy-D-xylulose 5-phosphate + CO2 (R05636, EC 2.2.1.7). Catalysed by 1-deoxy-D-xylulose-5-phosphate synthase: dxs (EOK75_07645).
  [Enzyme]-cysteine + L-Cysteine => [Enzyme]-S-sulfanylcysteine. [Enzyme]-cysteine + L-Cysteine <=> [Enzyme]-S-sulfanylcysteine + L-Alanine (R07460, EC 2.8.1.7). Catalysed by cysteine desulfurase: EOK75_14065.
